AGORA2 Bacteroides thetaiotaomicron VPI 5482: Nucleotide salvage pathway
Organism: Bacteroides thetaiotaomicron VPI 5482
4 reactions and 3 genes.

reaction | equation | compartment | EC | gene rule | PMID
Adenine Phosphoribosyltransferase | Adenine + 5-Phospho-alpha-D-ribose 1-diphosphate -> AMP + Diphosphate | cytosol | 2.4.2.7, 2.4.2.8 | 6666666.58896.peg.3494 | -
Guanine Phosphoribosyltransferase | Guanine + 5-Phospho-alpha-D-ribose 1-diphosphate -> GMP + Diphosphate | cytosol | 2.4.2.22, 2.4.2.7, 2.4.2.8 | 6666666.58896.peg.4675 | -
Hypoxanthine Phosphoribosyltransferase (Hypoxanthine) | Hypoxanthine + 5-Phospho-alpha-D-ribose 1-diphosphate -> IMP + Diphosphate | cytosol | 2.4.2.8 | 6666666.58896.peg.4675 | -
uracil phosphoribosyltransferase | 5-Phospho-alpha-D-ribose 1-diphosphate + uracil -> Diphosphate + UMP | cytosol | 2.4.2.9 | 6666666.58896.peg.2982 | -